Dimethylallyl diphosphate biosynthesis in Leptospira kirschneri str. 200802841

Class: Isoprenoid biosynthesis. Proteins placed by automatic annotation (unreviewed entries).

Sub-pathway: dimethylallyl diphosphate from (2E)-4-hydroxy-3-methylbutenyl diphosphate
Step 1 of 1: 4-hydroxy-3-methylbut-2-enyl diphosphate reductase (EC 1.17.7.4). Genes: ispH (LEP1GSC131_2591, A0A828XW24)
  isopentenyl diphosphate + 2 oxidized [2Fe-2S]-[ferredoxin] + H2O = (2E)-4-hydroxy-3-methylbut-2-enyl diphosphate + 2 reduced [2Fe-2S]-[ferredoxin] + 2 H(+) [RHEA:24488]
  dimethylallyl diphosphate + 2 oxidized [2Fe-2S]-[ferredoxin] + H2O = (2E)-4-hydroxy-3-methylbut-2-enyl diphosphate + 2 reduced [2Fe-2S]-[ferredoxin] + 2 H(+) [RHEA:24825]
